A KEGG organism pathway
Organism: Virgibacillus sp. 6R (Prokaryotes > Bacteria > Bacilli > Virgibacillus)
Genes are placed on KEGG's reference pathway by orthology. The organism may not use every step.

Reaction sequence 1
Step 1: Acetyl-[acyl-carrier protein] + Malonyl-[acyl-carrier protein] => Acetoacetyl-[acp]. Acetyl-[acyl-carrier protein] + Malonyl-[acyl-carrier protein] <=> Acetoacetyl-[acp] + CO2 + Acyl-carrier protein (R04355, EC 2.3.1.179). Catalysed by 3-oxoacyl-[acyl-carrier-protein] synthase II: BKP57_03630.
Step 2: Acetoacetyl-[acp] <=> (3R)-3-Hydroxybutanoyl-[acyl-carrier protein]. (3R)-3-Hydroxybutanoyl-[acyl-carrier protein] + NADP+ <=> Acetoacetyl-[acp] + NADPH + H+ (R04533, EC 1.1.1.100). Catalysed by 3-oxoacyl-[acyl-carrier protein] reductase: BKP57_11675, BKP57_16110, BKP57_16970, BKP57_19745, BKP57_20235.
Step 3: (3R)-3-Hydroxybutanoyl-[acyl-carrier protein] <=> But-2-enoyl-[acyl-carrier protein]. (3R)-3-Hydroxybutanoyl-[acyl-carrier protein] <=> But-2-enoyl-[acyl-carrier protein] + H2O (R04428, EC 4.2.1.59). Catalysed by 3-hydroxyacyl-[acyl-carrier-protein] dehydratase: BKP57_08135.
Step 4: But-2-enoyl-[acyl-carrier protein] <=> Butyryl-[acp]. Butyryl-[acp] + NAD+ <=> But-2-enoyl-[acyl-carrier protein] + NADH + H+ (R04429, EC 1.3.1.9). Catalysed by enoyl-[acyl-carrier protein] reductase I: BKP57_12075; enoyl-[acyl-carrier protein] reductase II: BKP57_16025. Alternatively: Butyryl-[acp] + NADP+ <=> But-2-enoyl-[acyl-carrier protein] + NADPH + H+ (R04430, EC 1.3.1.10). Catalysed by enoyl-[acyl-carrier protein] reductase I: BKP57_12075.
Step 5: Butyryl-[acp] + Malonyl-[acyl-carrier protein] => 3-Oxohexanoyl-[acp]. Butyryl-[acp] + Malonyl-[acyl-carrier protein] <=> 3-Oxohexanoyl-[acp] + CO2 + Acyl-carrier protein (R04952, EC 2.3.1.179). Catalysed by 3-oxoacyl-[acyl-carrier-protein] synthase II: BKP57_03630.
Step 6: 3-Oxohexanoyl-[acp] <=> (3R)-3-Hydroxyhexanoyl-[acyl-carrier protein]. (3R)-3-Hydroxyhexanoyl-[acyl-carrier protein] + NADP+ <=> 3-Oxohexanoyl-[acp] + NADPH + H+ (R04953, EC 1.1.1.100). Catalysed by 3-oxoacyl-[acyl-carrier protein] reductase: BKP57_11675, BKP57_16110, BKP57_16970, BKP57_19745, BKP57_20235.
Step 7: (3R)-3-Hydroxyhexanoyl-[acyl-carrier protein] <=> trans-Hex-2-enoyl-[acp]. (3R)-3-Hydroxyhexanoyl-[acyl-carrier protein] <=> trans-Hex-2-enoyl-[acp] + H2O (R04954, EC 4.2.1.59). Catalysed by 3-hydroxyacyl-[acyl-carrier-protein] dehydratase: BKP57_08135.
Step 8: trans-Hex-2-enoyl-[acp] <=> Hexanoyl-[acp]. Hexanoyl-[acp] + NAD+ <=> trans-Hex-2-enoyl-[acp] + NADH + H+ (R04955, EC 1.3.1.9). Catalysed by enoyl-[acyl-carrier protein] reductase I: BKP57_12075; enoyl-[acyl-carrier protein] reductase II: BKP57_16025. Alternatively: Hexanoyl-[acp] + NADP+ <=> trans-Hex-2-enoyl-[acp] + NADPH + H+ (R04956, EC 1.3.1.10). Catalysed by enoyl-[acyl-carrier protein] reductase I: BKP57_12075.
Step 9: Hexanoyl-[acp] + Malonyl-[acyl-carrier protein] => 3-Oxooctanoyl-[acp]. Hexanoyl-[acp] + Malonyl-[acyl-carrier protein] <=> 3-Oxooctanoyl-[acp] + CO2 + Acyl-carrier protein (R04957, EC 2.3.1.179). Catalysed by 3-oxoacyl-[acyl-carrier-protein] synthase II: BKP57_03630.
Step 10: 3-Oxooctanoyl-[acp] <=> (3R)-3-Hydroxyoctanoyl-[acyl-carrier protein]. (3R)-3-Hydroxyoctanoyl-[acyl-carrier protein] + NADP+ <=> 3-Oxooctanoyl-[acp] + NADPH + H+ (R04536, EC 1.1.1.100). Catalysed by 3-oxoacyl-[acyl-carrier protein] reductase: BKP57_11675, BKP57_16110, BKP57_16970, BKP57_19745, BKP57_20235.
Step 11: (3R)-3-Hydroxyoctanoyl-[acyl-carrier protein] <=> trans-Oct-2-enoyl-[acp]. (3R)-3-Hydroxyoctanoyl-[acyl-carrier protein] <=> trans-Oct-2-enoyl-[acp] + H2O (R04537, EC 4.2.1.59). Catalysed by 3-hydroxyacyl-[acyl-carrier-protein] dehydratase: BKP57_08135.
Step 12: trans-Oct-2-enoyl-[acp] <=> Octanoyl-[acp]. Octanoyl-[acp] + NAD+ <=> trans-Oct-2-enoyl-[acp] + NADH + H+ (R04958, EC 1.3.1.9). Catalysed by enoyl-[acyl-carrier protein] reductase I: BKP57_12075; enoyl-[acyl-carrier protein] reductase II: BKP57_16025. Alternatively: Octanoyl-[acp] + NADP+ <=> trans-Oct-2-enoyl-[acp] + NADPH + H+ (R04959, EC 1.3.1.10). Catalysed by enoyl-[acyl-carrier protein] reductase I: BKP57_12075.
Step 13: Octanoyl-[acp] + Malonyl-[acyl-carrier protein] => 3-Oxodecanoyl-[acp]. Octanoyl-[acp] + Malonyl-[acyl-carrier protein] <=> 3-Oxodecanoyl-[acp] + CO2 + Acyl-carrier protein (R04960, EC 2.3.1.179). Catalysed by 3-oxoacyl-[acyl-carrier-protein] synthase II: BKP57_03630.
Step 14: 3-Oxodecanoyl-[acp] <=> (3R)-3-Hydroxydecanoyl-[acyl-carrier protein]. (3R)-3-Hydroxydecanoyl-[acyl-carrier protein] + NADP+ <=> 3-Oxodecanoyl-[acp] + NADPH (R04534, EC 1.1.1.100). Catalysed by 3-oxoacyl-[acyl-carrier protein] reductase: BKP57_11675, BKP57_16110, BKP57_16970, BKP57_19745, BKP57_20235.
Step 15: (3R)-3-Hydroxydecanoyl-[acyl-carrier protein] <=> trans-Dec-2-enoyl-[acp]. (3R)-3-Hydroxydecanoyl-[acyl-carrier protein] <=> trans-Dec-2-enoyl-[acp] + H2O (R04535, EC 4.2.1.59). Catalysed by 3-hydroxyacyl-[acyl-carrier-protein] dehydratase: BKP57_08135.
Step 16: trans-Dec-2-enoyl-[acp] <=> Decanoyl-[acp]. Decanoyl-[acp] + NAD+ <=> trans-Dec-2-enoyl-[acp] + NADH + H+ (R04961, EC 1.3.1.9). Catalysed by enoyl-[acyl-carrier protein] reductase I: BKP57_12075; enoyl-[acyl-carrier protein] reductase II: BKP57_16025. Alternatively: Decanoyl-[acp] + NADP+ <=> trans-Dec-2-enoyl-[acp] + NADPH + H+ (R04962, EC 1.3.1.10). Catalysed by enoyl-[acyl-carrier protein] reductase I: BKP57_12075.
Step 17: Decanoyl-[acp] + Malonyl-[acyl-carrier protein] => 3-Oxododecanoyl-[acp]. Decanoyl-[acp] + Malonyl-[acyl-carrier protein] <=> 3-Oxododecanoyl-[acp] + CO2 + Acyl-carrier protein (R04963, EC 2.3.1.179). Catalysed by 3-oxoacyl-[acyl-carrier-protein] synthase II: BKP57_03630.
Step 18: 3-Oxododecanoyl-[acp] <=> (3R)-3-Hydroxydodecanoyl-[acyl-carrier protein]. (3R)-3-Hydroxydodecanoyl-[acyl-carrier protein] + NADP+ <=> 3-Oxododecanoyl-[acp] + NADPH + H+ (R04964, EC 1.1.1.100). Catalysed by 3-oxoacyl-[acyl-carrier protein] reductase: BKP57_11675, BKP57_16110, BKP57_16970, BKP57_19745, BKP57_20235.
Step 19: (3R)-3-Hydroxydodecanoyl-[acyl-carrier protein] <=> trans-Dodec-2-enoyl-[acp]. (3R)-3-Hydroxydodecanoyl-[acyl-carrier protein] <=> trans-Dodec-2-enoyl-[acp] + H2O (R04965, EC 4.2.1.59). Catalysed by 3-hydroxyacyl-[acyl-carrier-protein] dehydratase: BKP57_08135.
Step 20: trans-Dodec-2-enoyl-[acp] <=> Dodecanoyl-[acyl-carrier protein]. Dodecanoyl-[acyl-carrier protein] + NAD+ <=> trans-Dodec-2-enoyl-[acp] + NADH + H+ (R04724, EC 1.3.1.9). Catalysed by enoyl-[acyl-carrier protein] reductase I: BKP57_12075; enoyl-[acyl-carrier protein] reductase II: BKP57_16025. Alternatively: Dodecanoyl-[acyl-carrier protein] + NADP+ <=> trans-Dodec-2-enoyl-[acp] + NADPH + H+ (R04725, EC 1.3.1.10). Catalysed by enoyl-[acyl-carrier protein] reductase I: BKP57_12075.
Step 21: Dodecanoyl-[acyl-carrier protein] + Malonyl-[acyl-carrier protein] => 3-Oxotetradecanoyl-[acp]. Dodecanoyl-[acyl-carrier protein] + Malonyl-[acyl-carrier protein] <=> 3-Oxotetradecanoyl-[acp] + CO2 + Acyl-carrier protein (R04726, EC 2.3.1.179). Catalysed by 3-oxoacyl-[acyl-carrier-protein] synthase II: BKP57_03630.
Step 22: 3-Oxotetradecanoyl-[acp] <=> (3R)-3-Hydroxytetradecanoyl-[acyl-carrier protein]. (3R)-3-Hydroxytetradecanoyl-[acyl-carrier protein] + NADP+ <=> 3-Oxotetradecanoyl-[acp] + NADPH + H+ (R04566, EC 1.1.1.100). Catalysed by 3-oxoacyl-[acyl-carrier protein] reductase: BKP57_11675, BKP57_16110, BKP57_16970, BKP57_19745, BKP57_20235.
Step 23: (3R)-3-Hydroxytetradecanoyl-[acyl-carrier protein] <=> trans-Tetradec-2-enoyl-[acp]. (3R)-3-Hydroxytetradecanoyl-[acyl-carrier protein] <=> trans-Tetradec-2-enoyl-[acp] + H2O (R04568, EC 4.2.1.59). Catalysed by 3-hydroxyacyl-[acyl-carrier-protein] dehydratase: BKP57_08135.
Step 24: trans-Tetradec-2-enoyl-[acp] <=> Tetradecanoyl-[acp]. Tetradecanoyl-[acp] + NAD+ <=> trans-Tetradec-2-enoyl-[acp] + NADH + H+ (R04966, EC 1.3.1.9). Catalysed by enoyl-[acyl-carrier protein] reductase I: BKP57_12075; enoyl-[acyl-carrier protein] reductase II: BKP57_16025. Alternatively: Tetradecanoyl-[acp] + NADP+ <=> trans-Tetradec-2-enoyl-[acp] + NADPH + H+ (R04967, EC 1.3.1.10). Catalysed by enoyl-[acyl-carrier protein] reductase I: BKP57_12075.
Step 25: Tetradecanoyl-[acp] + Malonyl-[acyl-carrier protein] => 3-Oxohexadecanoyl-[acp]. Tetradecanoyl-[acp] + Malonyl-[acyl-carrier protein] <=> 3-Oxohexadecanoyl-[acp] + CO2 + Acyl-carrier protein (R04968, EC 2.3.1.179). Catalysed by 3-oxoacyl-[acyl-carrier-protein] synthase II: BKP57_03630.
Step 26: 3-Oxohexadecanoyl-[acp] <=> (3R)-3-Hydroxypalmitoyl-[acyl-carrier protein]. (3R)-3-Hydroxypalmitoyl-[acyl-carrier protein] + NADP+ <=> 3-Oxohexadecanoyl-[acp] + NADPH + H+ (R04543, EC 1.1.1.100). Catalysed by 3-oxoacyl-[acyl-carrier protein] reductase: BKP57_11675, BKP57_16110, BKP57_16970, BKP57_19745, BKP57_20235.
Step 27: (3R)-3-Hydroxypalmitoyl-[acyl-carrier protein] <=> trans-Hexadec-2-enoyl-[acp]. (3R)-3-Hydroxypalmitoyl-[acyl-carrier protein] <=> trans-Hexadec-2-enoyl-[acp] + H2O (R04544, EC 4.2.1.59). Catalysed by 3-hydroxyacyl-[acyl-carrier-protein] dehydratase: BKP57_08135.
Step 28: trans-Hexadec-2-enoyl-[acp] <=> Hexadecanoyl-[acp]. Hexadecanoyl-[acp] + NAD+ <=> trans-Hexadec-2-enoyl-[acp] + NADH + H+ (R04969, EC 1.3.1.9). Catalysed by enoyl-[acyl-carrier protein] reductase I: BKP57_12075; enoyl-[acyl-carrier protein] reductase II: BKP57_16025. Alternatively: Hexadecanoyl-[acp] + NADP+ <=> trans-Hexadec-2-enoyl-[acp] + NADPH + H+ (R04970, EC 1.3.1.10). Catalysed by enoyl-[acyl-carrier protein] reductase I: BKP57_12075.

Reaction sequence 2 (genes listed for only part of it)
Step 1: Acetyl-CoA <=> Malonyl-CoA. ATP + Acetyl-CoA + HCO3- <=> ADP + Orthophosphate + Malonyl-CoA (R00742, EC 6.4.1.2). Catalysed by acetyl-CoA carboxylase, biotin carboxylase subunit: BKP57_00695, BKP57_20770; acetyl-CoA carboxylase carboxyl transferase subunit alpha: BKP57_02540; acetyl-CoA carboxylase carboxyl transferase subunit beta: BKP57_02545; acetyl-CoA carboxylase biotin carboxyl carrier protein: BKP57_00700, BKP57_20775.
Step 2: Malonyl-CoA => Malonyl-[acyl-carrier protein]. Malonyl-CoA + Acyl-carrier protein <=> CoA + Malonyl-[acyl-carrier protein] (R01626, EC 2.3.1.39). Catalysed by [acyl-carrier-protein] S-malonyltransferase: BKP57_19740.
Step 3: From the substrate of step 1: Acetyl-CoA => Acetyl-[acyl-carrier protein]. Reaction R01624. No gene is listed for this step.
Step 4: Acetyl-[acyl-carrier protein] + Malonyl-[acyl-carrier protein] => Acetoacetyl-[acp]. Reaction R04355 (BKP57_03630), as in step 1 of reaction sequence 1.
  Alternative to steps 3-4: Acetyl-CoA + Malonyl-[acyl-carrier protein] => Acetoacetyl-[acp]. Acetyl-CoA + Malonyl-[acyl-carrier protein] <=> Acetoacetyl-[acp] + CoA + CO2 (R10707, EC 2.3.1.180). Catalysed by 3-oxoacyl-[acyl-carrier-protein] synthase III: BKP57_03635, BKP57_09770.

Further reactions
  Hexadecanoic acid => Palmitoyl-CoA. ATP + Hexadecanoic acid + CoA <=> AMP + Palmitoyl-CoA + Diphosphate (R01280, EC 6.2.1.3). Catalysed by long-chain-fatty-acid---CoA ligase: BKP57_02300, BKP57_03785.
  Acyl-[acyl-carrier protein] + Malonyl-[acyl-carrier protein] => 3-Oxoacyl-[acyl-carrier protein]. Acyl-[acyl-carrier protein] + Malonyl-[acyl-carrier protein] <=> 3-Oxoacyl-[acyl-carrier protein] + CO2 + Acyl-carrier protein (R02768, EC 2.3.1.179). Catalysed by 3-oxoacyl-[acyl-carrier-protein] synthase II: BKP57_03630.
  3-Oxoacyl-[acyl-carrier protein] <=> (3R)-3-Hydroxyacyl-[acyl-carrier protein]. (3R)-3-Hydroxyacyl-[acyl-carrier protein] + NADP+ <=> 3-Oxoacyl-[acyl-carrier protein] + NADPH + H+ (R02767, EC 1.1.1.100). Catalysed by 3-oxoacyl-[acyl-carrier protein] reductase: BKP57_11675, BKP57_16110, BKP57_16970, BKP57_19745, BKP57_20235.
  (3R)-3-Hydroxyacyl-[acyl-carrier protein] <=> trans-2,3-Dehydroacyl-[acyl-carrier protein]. (3R)-3-Hydroxyacyl-[acyl-carrier protein] <=> trans-2,3-Dehydroacyl-[acyl-carrier protein] + H2O (R10208, EC 4.2.1.59). Catalysed by 3-hydroxyacyl-[acyl-carrier-protein] dehydratase: BKP57_08135.
  trans-2,3-Dehydroacyl-[acyl-carrier protein] <=> Acyl-[acyl-carrier protein]. Acyl-[acyl-carrier protein] + NAD+ <=> trans-2,3-Dehydroacyl-[acyl-carrier protein] + NADH + H+ (R01403, EC 1.3.1.9). Catalysed by enoyl-[acyl-carrier protein] reductase I: BKP57_12075; enoyl-[acyl-carrier protein] reductase II: BKP57_16025.
  trans-2,3-Dehydroacyl-[acyl-carrier protein] <=> Acyl-[acyl-carrier protein]. Acyl-[acyl-carrier protein] + NADP+ <=> trans-2,3-Dehydroacyl-[acyl-carrier protein] + NADPH + H+ (R01404, EC 1.3.1.10). Catalysed by enoyl-[acyl-carrier protein] reductase I: BKP57_12075.
  Hexadecanoyl-[acp] + Malonyl-[acyl-carrier protein] => 3-Oxostearoyl-[acp]. Hexadecanoyl-[acp] + Malonyl-[acyl-carrier protein] <=> 3-Oxostearoyl-[acp] + Acyl-carrier protein + CO2 (R07762, EC 2.3.1.179). Catalysed by 3-oxoacyl-[acyl-carrier-protein] synthase II: BKP57_03630.
  3-Oxostearoyl-[acp] <=> (3R)-3-Hydroxyoctadecanoyl-[acyl-carrier protein]. 3-Oxostearoyl-[acp] + NADPH + H+ <=> (3R)-3-Hydroxyoctadecanoyl-[acyl-carrier protein] + NADP+ (R07763, EC 1.1.1.100). Catalysed by 3-oxoacyl-[acyl-carrier protein] reductase: BKP57_11675, BKP57_16110, BKP57_16970, BKP57_19745, BKP57_20235.
  (3R)-3-Hydroxyoctadecanoyl-[acyl-carrier protein] <=> (2E)-Octadecenoyl-[acp]. (3R)-3-Hydroxyoctadecanoyl-[acyl-carrier protein] <=> (2E)-Octadecenoyl-[acp] + H2O (R07764, EC 2.3.1.-, 4.2.1.-). Catalysed by 3-hydroxyacyl-[acyl-carrier-protein] dehydratase: BKP57_08135.
  (2E)-Octadecenoyl-[acp] <=> Octadecanoyl-[acyl-carrier protein]. (2E)-Octadecenoyl-[acp] + NADH + H+ <=> Octadecanoyl-[acyl-carrier protein] + NAD+ (R07765, EC 1.3.1.9). Catalysed by enoyl-[acyl-carrier protein] reductase I: BKP57_12075; enoyl-[acyl-carrier protein] reductase II: BKP57_16025.
  Long-chain fatty acid => Long-chain acyl-CoA. ATP + Long-chain fatty acid + CoA <=> AMP + Diphosphate + Long-chain acyl-CoA (R00390, EC 6.2.1.3). Catalysed by long-chain-fatty-acid---CoA ligase: BKP57_02300, BKP57_03785.

Other genes on the map
  BKP57_09775: acyl carrier protein [K02078]
  BKP57_19750: acyl carrier protein [K02078]

This pathway is Fatty acid biosynthesis - Virgibacillus sp. 6R.
KEGG pathway vig00061
Class: Metabolism > Lipid metabolism

Modules complete in this genome
  beta-Oxidation, acyl-CoA synthesis (M00086)
  Fatty acid biosynthesis, initiation (M00082)
  Fatty acid biosynthesis, elongation (M00083)
